CMP-3-deoxy-D-manno-octulosonate biosynthesis in Methyloceanibacter stevinii

Class: Nucleotide-sugar biosynthesis. Proteins placed by automatic annotation (unreviewed entries).

Sub-pathway: CMP-3-deoxy-D-manno-octulosonate from 3-deoxy-D-manno-octulosonate and CTP
Step 1 of 1: 3-deoxy-manno-octulosonate cytidylyltransferase (EC 2.7.7.38). Genes: kdsB (AUC70_00925, A0A1E3VQD8)
  3-deoxy-alpha-D-manno-oct-2-ulosonate + CTP = CMP-3-deoxy-beta-D-manno-octulosonate + diphosphate [RHEA:23448]
